# Phytohormone action > cytokinin > perception and signal transduction

Organism: Vaccinium macrocarpon
Source: MapMan bin assignment (PLAZA 5.0)

Phytohormone action > cytokinin > perception and signal transduction > receptor protein (AHK) (2):
vmacro16102, vmacro01054

Phytohormone action > cytokinin > perception and signal transduction > signal transducer (AHP) (6):
- vmacro05044
- vmacro18854
- vmacro16898
- vmacro14951
- vmacro11046
- vmacro02533

Phytohormone action > cytokinin > perception and signal transduction > signalling pathway activator (CKI1) (2):
vmacro02407, vmacro19735

Phytohormone action > cytokinin > perception and signal transduction > B-type ARR response activator (6):
- vmacro05142
- vmacro08080
- vmacro16150
- vmacro15199
- vmacro13044
- vmacro06098

Phytohormone action > cytokinin > perception and signal transduction > A-type ARR response negative regulator (7):
vmacro00841, vmacro06896, vmacro02873, vmacro09955, vmacro09027, vmacro07809, vmacro13751

Identifier: 11.4.2
Parent bin: Phytohormone action > cytokinin
Child terms with annotated genes: Phytohormone action > cytokinin > perception and signal transduction > receptor protein (AHK) (2); Phytohormone action > cytokinin > perception and signal transduction > signal transducer (AHP) (6); Phytohormone action > cytokinin > perception and signal transduction > signalling pathway activator (CKI1) (2); Phytohormone action > cytokinin > perception and signal transduction > B-type ARR response activator (6); Phytohormone action > cytokinin > perception and signal transduction > A-type ARR response negative regulator (7)
